# Arpc1b
Organism: Mus musculus (translated from human by orthology)
Evidence: text mining, prediction, high-throughput screens or automatic expansion of pathway diagrams; not curated as such by hand
Identifier: Q9WV32
Protein name: Actin-related protein 2/3 complex subunit 1B

Text-mined or predicted regulation:
Pak2 (Serine/threonine-protein kinase PAK 2) acts on Arpc1b [REACH; PMID 20603326]
Pak3 (Serine/threonine-protein kinase PAK 3) acts on Arpc1b [REACH; PMID 20603326]
Transcription factors without a cited paper, each regulates transcription of Arpc1b: Bhlhe22, Crem, Elf1, Klf5, Mbd2, Mynn, Nfatc1, Smad5, Snai2, Srebf2, Stat5a, Tcf3, Thap1, Zbtb33, Zeb1, Zhx2, Zkscan1 [ReMap, DoRothEA confidence D]; Cebpa, Ctcf, Egr1, Esr1, Hnf4a, Mitf, Stat1, Tfap2c [PAZAR, DoRothEA confidence D]; E2f4, Ets1, Spi1, Vdr [ARACNe-GTEx, PAZAR, DoRothEA confidence D]
Phosphorylation at Thr21 by Pak3 [REACH; PMID 20603326]; Pak2 [REACH; PMID 20603326]